Pathway: Pantothenate and CoA biosynthesis - Streptomyces antimycoticus
KEGG pathway sant00770
Organism: Streptomyces antimycoticus (Prokaryotes > Bacteria > Actinomycetota > Streptomyces)
Derived from the reference map by orthology, which does not show that the pathway is active here.
Class: Metabolism > Metabolism of cofactors and vitamins

[Coenzyme A biosynthesis, pantothenate => CoA (module M00120, complete in this genome)]
(1) Pantothenate => D-4'-Phosphopantothenate. ATP + Pantothenate <=> ADP + D-4'-Phosphopantothenate (R03018, EC 2.7.1.33). Catalysed by type I pantothenate kinase: coaA (QR300_18785); type III pantothenate kinase: QR300_23610.
(2) D-4'-Phosphopantothenate => (R)-4'-Phosphopantothenoyl-L-cysteine. CTP + D-4'-Phosphopantothenate + L-Cysteine <=> CMP + Diphosphate + (R)-4'-Phosphopantothenoyl-L-cysteine (R04231, EC 6.3.2.5). Catalysed by phosphopantothenoylcysteine decarboxylase / phosphopantothenate---cysteine ligase: coaBC (QR300_08510).
(3) (R)-4'-Phosphopantothenoyl-L-cysteine => Pantetheine 4'-phosphate. (R)-4'-Phosphopantothenoyl-L-cysteine <=> Pantetheine 4'-phosphate + CO2 (R03269, EC 4.1.1.36). Catalysed by phosphopantothenoylcysteine decarboxylase / phosphopantothenate---cysteine ligase: coaBC.
(4) Pantetheine 4'-phosphate <=> Dephospho-CoA. ATP + Pantetheine 4'-phosphate <=> Diphosphate + Dephospho-CoA (R03035, EC 2.7.7.3). Catalysed by pantetheine-phosphate adenylyltransferase: coaD (QR300_13740).
(5) Dephospho-CoA => CoA. ATP + Dephospho-CoA <=> ADP + CoA (R00130, EC 2.7.1.24). Catalysed by dephospho-CoA kinase: coaE (QR300_32045).

[Pantothenate biosynthesis, valine/L-aspartate => pantothenate (module M00119, partly present)]
(1) L-Valine <=> 3-Methyl-2-oxobutanoic acid. L-Valine + 2-Oxoglutarate <=> 3-Methyl-2-oxobutanoic acid + L-Glutamate (R01214, EC 2.6.1.42). Catalysed by branched-chain amino acid aminotransferase: QR300_08865, QR300_13935.
(2) 3-Methyl-2-oxobutanoic acid => 2-Dehydropantoate. 5,10-Methylenetetrahydrofolate + 3-Methyl-2-oxobutanoic acid + H2O <=> Tetrahydrofolate + 2-Dehydropantoate (R01226, EC 2.1.2.11). Catalysed by 3-methyl-2-oxobutanoate hydroxymethyltransferase: panB (QR300_30680).
(3) 2-Dehydropantoate <=> (R)-Pantoate. (R)-Pantoate + NADP+ <=> 2-Dehydropantoate + NADPH + H+ (R02472, EC 1.1.1.169). Catalysed by 2-dehydropantoate 2-reductase: QR300_05000.
(4) New starting compound: L-Aspartate => beta-Alanine. Reaction R00489. No gene is listed for this step.
(5) (R)-Pantoate + beta-Alanine => Pantothenate. ATP + (R)-Pantoate + beta-Alanine <=> AMP + Diphosphate + Pantothenate (R02473, EC 6.3.2.1). Catalysed by pantoate--beta-alanine ligase: panC (QR300_23595).

[Further reactions]
  3-Aminopropanal => beta-Alanine. 3-Aminopropanal + NAD+ + H2O <=> beta-Alanine + NADH + H+ (R00904, EC 1.2.1.3). Catalysed by aldehyde dehydrogenase (NAD+): QR300_01000, QR300_23400, QR300_25300, QR300_30350, QR300_41925.
  CoA + Apo-[acyl-carrier protein] => Acyl-carrier protein + Adenosine 3',5'-bisphosphate. CoA + Apo-[acyl-carrier protein] <=> Adenosine 3',5'-bisphosphate + Acyl-carrier protein (R01625, EC 2.7.8.7, 2.7.8.-). Catalysed by holo-[acyl-carrier protein] synthase: QR300_18770; 4'-phosphopantetheinyl transferase: QR300_10990, QR300_26970.
  Pyruvate => (S)-2-Acetolactate. (S)-2-Acetolactate + CO2 <=> 2 Pyruvate (R00226, EC 2.2.1.6). Catalysed by acetolactate synthase I/II/III large subunit: QR300_13460, QR300_14025, QR300_16625; acetolactate synthase I/III small subunit: ilvN (QR300_14020).
  (S)-2-Acetolactate => (R)-2,3-Dihydroxy-3-methylbutanoate. (R)-2,3-Dihydroxy-3-methylbutanoate + NADP+ <=> (S)-2-Acetolactate + NADPH + H+ (R04439, EC 1.1.1.86). Catalysed by ketol-acid reductoisomerase: ilvC (QR300_14015).
  (R)-2,3-Dihydroxy-3-methylbutanoate => 3-Methyl-2-oxobutanoic acid. (R)-2,3-Dihydroxy-3-methylbutanoate <=> 3-Methyl-2-oxobutanoic acid + H2O (R04441, EC 4.2.1.9). Catalysed by dihydroxy-acid dehydratase: ilvD (QR300_19860).
  5,6-Dihydrouracil => 3-Ureidopropionate. 5,6-Dihydrouracil + H2O <=> 3-Ureidopropionate (R02269, EC 3.5.2.2). Catalysed by dihydropyrimidinase: hydA (QR300_11185).
  3-Ureidopropionate => beta-Alanine. 3-Ureidopropionate + H2O <=> beta-Alanine + CO2 + Ammonia (R00905, EC 3.5.1.6). Catalysed by beta-ureidopropionase: QR300_11195; beta-ureidopropionase / N-carbamoyl-L-amino-acid hydrolase: QR300_25670.
  Pantetheine => Pantetheine 4'-phosphate. ATP + Pantetheine <=> ADP + Pantetheine 4'-phosphate (R02971, EC 2.7.1.33). Catalysed by type I pantothenate kinase: coaA; type III pantothenate kinase: QR300_23610.
  N-((R)-Pantothenoyl)-L-cysteine => (R)-4'-Phosphopantothenoyl-L-cysteine. ATP + N-((R)-Pantothenoyl)-L-cysteine <=> ADP + (R)-4'-Phosphopantothenoyl-L-cysteine (R04391, EC 2.7.1.33). Catalysed by type I pantothenate kinase: coaA; type III pantothenate kinase: QR300_23610.

[Compounds on the reference map, across all species]
CoA; Pyruvate; L-Aspartate; Adenosine 3',5'-bisphosphate; L-Cysteine; beta-Alanine; Uracil; 3-Methyl-2-oxobutanoic acid; L-Valine; Acyl-carrier protein; 5,6-Dihydrouracil; (R)-Pantoate; Spermine; Pantetheine; Pantothenate; Dephospho-CoA; 2-Dehydropantoate; (R)-4-Dehydropantoate; (R)-3,3-Dimethylmalate; Pantetheine 4'-phosphate; 3-Ureidopropionate; D-4'-Phosphopantothenate; Apo-[acyl-carrier protein]; N-((R)-Pantothenoyl)-L-cysteine; (R)-2,3-Dihydroxy-3-methylbutanoate; (R)-4'-Phosphopantothenoyl-L-cysteine; 3-Aminopropanal; Pantothenol; (S)-2-Acetolactate; (R)-4-Phosphopantoate

[Modules complete in this genome]
  Valine/isoleucine biosynthesis, pyruvate => valine / 2-oxobutanoate => isoleucine (M00019)
  Coenzyme A biosynthesis, pantothenate => CoA (M00120)

[Related pathways]
  Glycolysis / Gluconeogenesis; Pyrimidine metabolism; Alanine, aspartate and glutamate metabolism; Cysteine and methionine metabolism; Arginine and proline metabolism; beta-Alanine metabolism; Propanoate metabolism
